Styrene degradation - Corynebacterium ammoniagenes
KEGG pathway camg00643
Organism: Corynebacterium ammoniagenes (Prokaryotes > Bacteria > Actinomycetota > Corynebacterium)
Genes are placed on KEGG's reference pathway by orthology. The organism may not use every step.
Class: Metabolism > Xenobiotics biodegradation and metabolism

[Reactions]
  Acrylamide => Acrylic acid. Acrylic acid + Ammonia <=> Acrylamide + H2O (R05551, EC 3.5.1.4). Catalysed by amidase: CAMM_11980, CAMM_12065.
  2-Hydroxy-6-oxoocta-2,4,7-trienoate => Acrylic acid + 2-Hydroxy-2,4-pentadienoate. 2-Hydroxy-6-oxoocta-2,4,7-trienoate + H2O <=> 2-Hydroxy-2,4-pentadienoate + Acrylic acid (R05362, EC 3.7.1.9). Catalysed by 2-hydroxymuconate-semialdehyde hydrolase: CAMM_02590.
  2-Phenylacetamide => Phenylacetic acid. 2-Phenylacetamide + H2O <=> Phenylacetic acid + Ammonia (R02540, EC 3.5.1.4). Catalysed by amidase: CAMM_11980, CAMM_12065.
